beta-Alanine metabolism - Aphis gossypii (cotton aphid)
KEGG pathway ags00410
Organism: Aphis gossypii (cotton aphid) (Eukaryotes > Animals > Insects > other Insecta)
Derived from the reference map by orthology, which does not show that the pathway is active here.
Class: Metabolism > Metabolism of other amino acids

Pyrimidine degradation, uracil => beta-alanine, thymine => 3-aminoisobutanoate (module M00046, complete in this genome):
1. Uracil <=> 5,6-Dihydrouracil. 5,6-Dihydrouracil + NADP+ <=> Uracil + NADPH + H+ (R00978, EC 1.3.1.2). Catalysed by dihydropyrimidine dehydrogenase (NADP+): su(r) (114132804).
2. 5,6-Dihydrouracil <=> 3-Ureidopropionate. 5,6-Dihydrouracil + H2O <=> 3-Ureidopropionate (R02269, EC 3.5.2.2). Catalysed by dihydropyrimidinase: CRMP (114122230).
3. 3-Ureidopropionate <=> beta-Alanine. 3-Ureidopropionate + H2O <=> beta-Alanine + CO2 + Ammonia (R00905, EC 3.5.1.6). Catalysed by beta-ureidopropionase: 114120795.
4. New starting compound: Thymine => (R)-5,6-Dihydrothymine. (R)-5,6-Dihydrothymine + NADP+ <=> Thymine + NADPH + H+ (R01415, EC 1.3.1.2). Catalysed by dihydropyrimidine dehydrogenase (NADP+): su(r).
5. (R)-5,6-Dihydrothymine => (R)-3-Ureidoisobutyrate. (R)-5,6-Dihydrothymine + H2O <=> (R)-3-Ureidoisobutyrate (R03055, EC 3.5.2.2). Catalysed by dihydropyrimidinase: CRMP.
6. (R)-3-Ureidoisobutyrate => (R)-3-Amino-2-methylpropanoate. (R)-3-Ureidoisobutyrate + H2O <=> (R)-3-Amino-2-methylpropanoate + CO2 + Ammonia (R04666, EC 3.5.1.6). Catalysed by beta-ureidopropionase: 114120795.

Malonate semialdehyde pathway, propanoyl-CoA => acetyl-CoA (module M00013, partly present):
1. Propanoyl-CoA <=> Propenoyl-CoA. Electron-transferring flavoprotein + Propanoyl-CoA <=> Reduced electron-transferring flavoprotein + Propenoyl-CoA (R04432, EC 1.3.8.1). Catalysed by butyryl-CoA dehydrogenase: 114119294, Arc42 (114126217). Alternatively: Propanoyl-CoA + Oxygen <=> Propenoyl-CoA + Hydrogen peroxide (R12356, EC 1.3.3.6). Catalysed by acyl-CoA oxidase: 114119353, 114119363, 114121532.
2. Propenoyl-CoA <=> 3-Hydroxypropionyl-CoA. 3-Hydroxypropionyl-CoA <=> Propenoyl-CoA + H2O (R03045, EC 4.2.1.17). Catalysed by enoyl-CoA hydratase: Echs1 (114119477); enoyl-CoA hydratase / long-chain 3-hydroxyacyl-CoA dehydrogenase: Mtpalpha (114130103).
3. 3-Hydroxypropionyl-CoA <=> 3-Hydroxypropanoate. 3-Hydroxypropanoate + CoA <=> 3-Hydroxypropionyl-CoA + H2O (R03158, EC 3.1.2.4). Catalysed by 3-hydroxyisobutyryl-CoA hydrolase: Hibch (114131415).
4. 3-Hydroxypropanoate <=> 3-Oxopropanoate. Reaction R01608. No gene is listed for this step.
5. 3-Oxopropanoate => Acetyl-CoA. 3-Oxopropanoate + CoA + NAD+ <=> Acetyl-CoA + CO2 + NADH + H+ (R00705, EC 1.2.1.18, 1.2.1.27). Catalysed by malonate-semialdehyde dehydrogenase (acetylating) / methylmalonate-semialdehyde dehydrogenase: 126554048. Alternatively: 3-Oxopropanoate + CoA + NADP+ <=> Acetyl-CoA + CO2 + NADPH + H+ (R00706, EC 1.2.1.18). Catalysed by malonate-semialdehyde dehydrogenase (acetylating) / methylmalonate-semialdehyde dehydrogenase: 126554048.

Further reactions:
* beta-Alanine <=> 3-Oxopropanoate. beta-Alanine + 2-Oxoglutarate <=> 3-Oxopropanoate + L-Glutamate (R00908, EC 2.6.1.19). Catalysed by 4-aminobutyrate aminotransferase / (S)-3-amino-2-methylpropionate transaminase: Gabat (114132913).
* Carnosine => beta-Alanine + L-Histidine. Carnosine + H2O <=> beta-Alanine + L-Histidine (R01166, EC 3.4.13.18). Catalysed by cytosolic nonspecific dipeptidase: 114126248, 114126249.
* L-Aspartate => beta-Alanine. L-Aspartate <=> beta-Alanine + CO2 (R00489, EC 4.1.1.11, 4.1.1.15). Catalysed by glutamate decarboxylase: Gad1 (114126474); sulfinoalanine decarboxylase / aspartate 1-decarboxylase: black (114128537).
* Spermine => Spermidine + 3-Aminopropanal. Spermine + Oxygen + H2O <=> Spermidine + 3-Aminopropanal + Hydrogen peroxide (R09076, EC 1.5.3.16). Catalysed by spermine oxidase: 114119576, 114129559.
* 3-Aminopropanal => beta-Alanine. 3-Aminopropanal + NAD+ + H2O <=> beta-Alanine + NADH + H+ (R00904, EC 1.2.1.3). Catalysed by aldehyde dehydrogenase (NAD+): 114119064, Aldh (114123355), 114125573, Aldh-III (114125886); aldehyde dehydrogenase family 7 member A1: Aldh7A1 (114122915).
* 4-Aminobutyraldehyde => 4-Aminobutanoate. 4-Aminobutyraldehyde + NAD+ + H2O <=> 4-Aminobutanoate + NADH + H+ (R02549, EC 1.2.1.3). Catalysed by aldehyde dehydrogenase (NAD+): 114119064, Aldh, 114125573, Aldh-III; aldehyde dehydrogenase family 7 member A1: Aldh7A1.

Modules complete in this genome:
* Pyrimidine degradation, uracil => beta-alanine, thymine => 3-aminoisobutanoate (M00046)
